RNA biosynthesis > DNA-dependent RNA polymerase (Pol) complexes > Pol I-V shared regulatory components > subunit 7
Tripterygium wilfordii, MapMan bin assignment (PLAZA 5.0)

Identifier: 15.1.6.5
Parent bin: RNA biosynthesis > DNA-dependent RNA polymerase (Pol) complexes > Pol I-V shared regulatory components

Genes assigned to this bin (3):
- TWI31G1060
- TWI75G1574
- TWI73G0137
